A KEGG organism pathway
Organism: Simiduia litorea (Prokaryotes > Bacteria > other Gammaproteobacteria > Simiduia)
Genes are placed on KEGG's reference pathway by orthology. The organism may not use every step.
Only part of this genome's gene assignments is listed here.

[Reactions]
Gangliotriaosylceramide-II3 sulfate => Lactosylceramide sulfate. Gangliotriaosylceramide-II3 sulfate + H2O <=> Lactosylceramide sulfate + N-Acetyl-D-galactosamine (R12963, EC 3.2.1.52). Catalysed by hexosaminidase: R50072_22410.
Globoside => alpha-D-Galactosyl-(1->4)-beta-D-galactosyl-(1->4)-beta-D-glucosyl-(1<->1)-ceramide. alpha-D-Galactosyl-(1->4)-beta-D-galactosyl-(1->4)-beta-D-glucosyl-(1<->1)-ceramide + N-Acetyl-D-galactosamine <=> Globoside + H2O (R04184, EC 3.2.1.52). Catalysed by hexosaminidase: R50072_22410.
N-Acetyl-D-galactosaminyl-(N-acetylneuraminyl)-D-galactosyl-D-glucosylceramide => GM3. N-Acetyl-D-galactosaminyl-(N-acetylneuraminyl)-D-galactosyl-D-glucosylceramide + H2O <=> GM3 + N-Acetyl-D-galactosamine (R04586, EC 3.2.1.52). Catalysed by hexosaminidase: R50072_22410.
GA2 => Lactosylceramide. GA2 + H2O <=> Lactosylceramide + N-Acetyl-D-galactosamine (R03492, EC 3.2.1.52). Catalysed by hexosaminidase: R50072_22410.

Name of this pathway: Sphingolipid metabolism - Simiduia litorea
KEGG pathway slio00600
Class: Metabolism > Lipid metabolism
